Organism: Oryza sativa ssp. indica
Source: MapMan bin assignment (PLAZA 5.0)

Contact site protein (14):
OsR498G1019142200.01, OsR498G0815224800.01, OsR498G0408965400.01, OsR498G0204467100.01, OsR498G1018352600.01, OsR498G0204407200.01, OsR498G1119797800.01, OsR498G0510701800.01, OsR498G0409048900.01, OsR498G1019142400.01, OsR498G0204435000.01, OsR498G0815212500.01, OsR498G1019011800.01, OsR498G0102658800.01

Actin-binding protein (1):
OsR498G0714916000.01

MapMan bin: Cytoskeleton organisation > endoplasmic reticulum-cytoskeleton-plasma membrane interface
Identifier: 20.7
Parent bin: Cytoskeleton organisation
Child terms with annotated genes: Cytoskeleton organisation > endoplasmic reticulum-cytoskeleton-plasma membrane interface > contact site protein (VAP27) (14); Cytoskeleton organisation > endoplasmic reticulum-cytoskeleton-plasma membrane interface > actin-binding protein (NET3) (1)
